A KEGG organism pathway
Organism: Sphingomonas radiodurans (Prokaryotes > Bacteria > Alphaproteobacteria > Sphingomonas)
The steps and any description are KEGG's general ones. This genome's genes are matched to them by orthology.

Genes:
  LLW23_17415: RNA pyrophosphohydrolase [K08311; EC 3.6.1.-]
  LLW23_05270: Rne/Rng family ribonuclease [K08300; EC 3.1.26.12]
  eno (LLW23_03230): phosphopyruvate hydratase [K01689; EC 4.2.1.11]
  pnp (LLW23_07625): polyribonucleotide nucleotidyltransferase [K00962; EC 2.7.7.8]
  LLW23_14180: RNB domain-containing ribonuclease [K12573; EC 3.1.13.1]
  LLW23_11145: DEAD/DEAH box helicase [K05592; EC 5.6.2.7]
  recQ (LLW23_09845): DNA helicase RecQ [K03654; EC 5.6.2.4]
  rho (LLW23_08525): transcription termination factor Rho [K03628]
  LLW23_05500: ribonuclease J [K12574; EC 3.1.-.-]
  dnaK (LLW23_15580): molecular chaperone DnaK [K04043]
  groL (LLW23_03475): chaperonin GroEL [K04077; EC 5.6.1.7]
  hfq (LLW23_00095): RNA chaperone Hfq [K03666]
  LLW23_00015: RNA degradosome polyphosphate kinase [K00937; EC 2.7.4.1]
  ppk2 (LLW23_02015): polyphosphate kinase 2 [K22468; EC 2.7.4.34]
  LLW23_01505: CCA tRNA nucleotidyltransferase [K00970; EC 2.7.7.19]

The pathway described above: RNA degradation - Sphingomonas radiodurans
KEGG pathway srad03018
Class: Genetic Information Processing > Folding, sorting and degradation
